L-kynurenine degradation in Streptomyces parvus

Class: Amino-acid degradation. Proteins placed by automatic annotation (unreviewed entries).

Sub-pathway: L-alanine and anthranilate from L-kynurenine
Step 1 of 1: kynureninase (EC 3.7.1.3). Genes: kynU (FY004_37750, A0A5D4HVD1)
  3-hydroxy-L-kynurenine + H2O = 3-hydroxyanthranilate + L-alanine + H(+) [RHEA:25143]
  L-kynurenine + H2O = anthranilate + L-alanine + H(+) [RHEA:16813]
